Pathway: Biosynthesis of 12-, 14- and 16-membered macrolides - Streptomyces goshikiensis
KEGG pathway sgk00522
Organism: Streptomyces goshikiensis (Prokaryotes > Bacteria > Actinomycetota > Streptomyces)
Derived from the reference map by orthology, which does not show that the pathway is active here.
Class: Metabolism > Metabolism of terpenoids and polyketides

[Reactions]
* Methylmalonyl-CoA + Malonyl-CoA => Tylactone. 5 Methylmalonyl-CoA + 2 Malonyl-CoA + (2S)-Ethylmalonyl-CoA + 7 NADPH + 7 H+ <=> 8 CoA + Tylactone + 8 CO2 + 3 H2O + 7 NADP+ (R06448). Catalysed by tylactone synthase 3: PET44_28370; tylactone synthase 4: PET44_28375.
* Malonyl-CoA + Methylmalonyl-CoA => Protomycinolide IV. 3 Malonyl-CoA + 5 Methylmalonyl-CoA + 7 NADPH + 7 H+ <=> Protomycinolide IV + 8 CoA + 8 CO2 + 4 H2O + 7 NADP+ (R12660). Catalysed by protomycinolide IV synthase 1: PET44_28360; protomycinolide IV synthase 2: PET44_28365.
* Protomycinolide IV => Mycinamicin VIII. dTDP-D-desosamine + Protomycinolide IV <=> Mycinamicin VIII + dTDP (R10876, EC 2.4.1.-). Catalysed by protomycinolide IV desosaminyltransferase: PET44_28390.
* Mycinamicin VIII => Mycinamicin VII. Mycinamicin VIII + NADPH + Oxygen + H+ <=> Mycinamicin VII + NADP+ + H2O (R10875, EC 1.14.13.-). Catalysed by mycinamicin VIII C21 methyl hydroxylase: PET44_28330.
